Chromatin organisation > post-translational histone modification > histone lysine methylation > JmjC group histone demethylase activities > histone demethylase (PKDM9)
Eucalyptus grandis, MapMan bin assignment (PLAZA 5.0)

Identifier: 12.3.3.8.6
Parent bin: Chromatin organisation > post-translational histone modification > histone lysine methylation > JmjC group histone demethylase activities

Genes assigned to this bin (2):
- LOC104426201 (lysine-specific demethylase REF6)
- LOC104454230 (probable lysine-specific demethylase ELF6)
